DST: predicted functional interactions
Reactome functional interaction network. Organism: Homo sapiens.

DST has a predicted functional interaction (classifier score) with TNIK (0.91).